Beta-alanine biosynthesis in Probosciger aterrimus

Class: Amino-acid biosynthesis. Proteins placed by automatic annotation (unreviewed entries).

Member: dihydropyrimidine dehydrogenase (NADP(+)) (EC 1.3.1.2). Genes: Dpyd (PROATE_R11616, A0A7K5F2D2)
  5,6-dihydrouracil + NADP(+) = uracil + NADPH + H(+) [RHEA:18093]
  5,6-dihydrothymine + NADP(+) = thymine + NADPH + H(+) [RHEA:58284]
